Multi-process regulation > SnRK1-kinase regulatory system > SnRK1 protein kinase complex
Zea mays, MapMan bin assignment (PLAZA 5.0)

Identifier: 27.3.1
Parent bin: Multi-process regulation > SnRK1-kinase regulatory system
Child terms with annotated genes: Multi-process regulation > SnRK1-kinase regulatory system > SnRK1 protein kinase complex > catalytic subunit alpha (4); Multi-process regulation > SnRK1-kinase regulatory system > SnRK1 protein kinase complex > regulatory subunit beta (7); Multi-process regulation > SnRK1-kinase regulatory system > SnRK1 protein kinase complex > regulatory subunit gamma (4); Multi-process regulation > SnRK1-kinase regulatory system > SnRK1 protein kinase complex > regulatory subunit betagamma (4)

Multi-process regulation > SnRK1-kinase regulatory system > SnRK1 protein kinase complex > catalytic subunit alpha (4):
LOC542687, LOC100384241, LOC103647175, LOC100192108

Multi-process regulation > SnRK1-kinase regulatory system > SnRK1 protein kinase complex > regulatory subunit beta (7):
LOC103634586, LOC100283783, LOC100283166, LOC103633589, LOC100285804, LOC103650640, Zm00001eb139330

Multi-process regulation > SnRK1-kinase regulatory system > SnRK1 protein kinase complex > regulatory subunit gamma (4):
LOC100286384, LOC100280507, LOC100384442, LOC103651458

Multi-process regulation > SnRK1-kinase regulatory system > SnRK1 protein kinase complex > regulatory subunit betagamma (4):
- LOC100284094 (SNF4)
- LOC541867 (AKINbetagamma-1 protein kinase)
- LOC542544 (protein kinase AKINbetagamma-2)
- LOC100279316 (SNF4)
